A KEGG organism pathway
Organism: Thermotoga sp. RQ2 (Prokaryotes > Bacteria > Thermotogota > Thermotoga)
Genes are placed on KEGG's reference pathway by orthology. The organism may not use every step.

[Reactions]
- Benzoyl phosphate => Benzoate. Benzoyl phosphate + H2O <=> Benzoate + Orthophosphate (R01421, EC 3.6.1.7). Catalysed by acylphosphatase: TRQ2_1227.
- Benzamide => Benzoate. Benzamide + H2O <=> Benzoate + Ammonia (R05590, EC 3.5.1.4). Catalysed by amidase: TRQ2_0828.

The pathway described above: Aminobenzoate degradation - Thermotoga sp. RQ2
KEGG pathway trq00627
Class: Metabolism > Xenobiotics biodegradation and metabolism
